Organism: Brassica napus
Source: PlantRegMap
Method: promoter motif matches that lie in conserved elements or pass the FunTFBS conservation filter

Targets with a functional binding site (FunTFBS) (244):
BnaC01g22750D, BnaC03g02690D, BnaA07g22280D, BnaA09g49970D, BnaA10g13510D, BnaA03g32560D, BnaA02g18520D, BnaCnng24130D, BnaC04g10920D, BNAC05G20180D, BnaA07g27690D, BnaC08g25450D, BnaA05g15260D, BnaC01g01180D, BnaA03g19910D, BnaA01g03470D, BnaC06g29970D, BnaC04g06270D, BnaA09g00840D, BnaA05g24160D, BnaA06g15330D, BnaA03g52020D, BNAA06G01870D, BnaC04g27740D, BnaC06g32860D,
BnaA09g39950D, BnaA07g20520D, BnaC06g43020D, BnaA03g31370D, BnaC06g31170D, BnaC03g50030D, BnaCnng41510D, BnaC06g35290D, BnaA05g04890D, BnaA01g01570D, BNAA01G25300D, BnaA07g01720D, BnaA03g17740D, BnaC05g15510D, BnaC01g31800D, BnaC04g00420D, BnaA05g09540D, BnaC07g14910D, BnaCnng13700D, BnaA03g33850D, BnaA05g02750D, BnaC01g01000D, BnaA03g55350D, BnaC09g41230D, BnaA03g55200D,
BnaA03g34510D, BnaAnng08220D, BnaC07g21980D, BnaA10g19700D, BnaA07g31500D, BnaC03g39100D, BNAC03G38210D, BnaCnng09040D, BnaA07g20150D, BnaA04g13490D, BnaA04g07300D, BnaA08g25200D, BnaCnng01600D, BnaA06g10130D, BnaAnng13840D, BnaC01g22760D, BnaUnng04600D, BnaA09g01930D, BnaC07g49060D, BNAC05G20190D, BnaC09g54210D, BnaA06g33950D, BNAC09G47710D, BnaA06g32530D, BnaA09g42220D,
BnaC01g20360D, BnaA04g24420D, BnaA01g00090D, BnaC03g37890D, BnaA06g32520D, BnaA10g24880D, BnaA07g34610D, BnaA09g38860D, BnaC08g09590D, BnaC04g29000D, BnaA07g27700D, BnaA08g08470D, BnaA10g30360D, BnaC07g04140D, BnaA05g28870D, BnaC04g35800D, BnaC09g48880D, BnaC09g28390D, BnaC07g49070D, BnaA06g14150D, BnaC06g04700D, BnaC01g13580D, BnaC08g03110D, BnaA01g21660D, BNAC05G30800D,
BnaC03g21710D, BNAC08G35320D, BnaA08g12840D, BnaA08g13710D, BNAC07G43060D, BnaCnng54440D, BnaC02g39760D, BnaC05g30440D, BnaC01g07380D, BnaAnng01820D, BnaA10g24870D, BnaCnng11330D, BnaC03g00060D, BnaC05g01110D, BnaA08g14830D, BnaC01g04740D, BnaA09g10260D, BnaA05g19810D, BnaC09g07480D, BnaA10g00550D, BnaC04g04220D, BNAA10G00930D, BnaA06g04680D, BnaC01g27860D, BNAA01G06130D,
BNAC06G08880D, BnaCnng00120D, BnaA02g34210D, BnaA04g15260D, BnaA03g32790D, BnaAnng20180D, BnaA10g24760D, BnaA04g26000D, BnaC02g01870D, BnaC08g19630D, BnaC01g29450D, BnaCnng52510D, BnaC06g10860D, BnaAnng01240D, BnaC04g50070D, BnaA10g24260D, BnaC03g08990D, BnaA09g29080D, BnaA10g24060D, BNAC06G05460D, BnaA06g27560D, BnaC08g38870D, BnaC09g10420D, BnaA03g17750D, BnaC08g32310D,
BNAC04G48220D, BnaC02g04620D, BnaA06g25520D, BnaA03g02730D, BnaC04g27320D, BnaC04g26730D, BnaA01g18930D, BnaC07g09920D, BnaCnng56320D, BnaC03g73710D, BnaA05g04880D, BnaA03g11090D, BnaC04g05930D, BnaA03g58110D, BnaA03g03630D, BnaC06g39050D, BnaA01g30150D, BnaC06g35280D, BnaC03g31730D, BnaA10g15690D, BnaA03g52550D, BnaC05g38200D, BnaC02g34840D, BnaC01g28210D, BnaC09g43290D,
BnaC05g43350D, BnaA03g18950D, BnaC05g04960D, BnaCnng19100D, BnaA10g00540D, BnaA05g11500D, BnaC03g04330D, BnaC09g12890D, BnaC06g23090D, BnaA04g19600D, BnaA09g26820D, BnaC06g08700D, BnaC03g76850D, BnaA02g18750D, BnaC01g33690D, BnaA03g26790D, BnaA06g33960D, BnaC04g29540D, BnaA08g14900D, BnaC03g39970D, BnaC01g32190D, BnaA09g31850D, BnaC09g12150D, BnaC06g28770D, BnaA04g00160D,
BnaC09g48680D, BnaC04g16000D, BnaA02g26600D, BnaA01g18920D, BnaUnng03450D, BNAA05G35200D, BnaA04g13590D, BnaA08g12990D, BnaA10g02840D, BnaA07g13760D, BnaA03g13780D, BnaC05g11750D, BnaA06g14600D, BnaA07g04630D, BnaA07g12590D, BNAA06G02220D, BNAA10G25700D, BnaA09g06560D, BnaA03g02930D, BnaC05g04970D, BnaC08g38860D, BnaC04g25920D, BnaA03g55480D, BnaCnng66240D, BnaC07g39720D,
BNAA09G26810D, BnaC01g03960D, BnaA06g35220D, BnaA09g22370D, BnaA03g10540D, BnaA09g38850D, BnaC08g48630D, BnaA07g05040D, BnaC04g22200D, BnaCnng15830D, BnaA04g14690D, BnaA09g08850D, BnaCnng11210D, BnaA04g04450D, BnaA02g18230D, BnaCnng66640D, BnaA09g42810D, BnaCnng49030D, BnaAnng03830D

Regulon: BnaA04g13590D targets
